Organism: Mus musculus (translated from human by orthology)
Evidence: text mining, prediction, high-throughput screens or automatic expansion of pathway diagrams; not curated as such by hand

Text-mined or predicted regulation:
Uncx (Homeobox protein unc-4 homolog) induces transcription of [this gene product] [ExTRI; PMID 22451659, 22961008]
Arnt (Aryl hydrocarbon receptor nuclear translocator) regulates transcription of [this gene product] [PAZAR, ReMap, DoRothEA confidence D; PMID 15823097]
Transcription factors without a cited paper, each regulates transcription of [this gene product]: Ahr, Ar, Arid3a, Ascl1, Atf1, Atf7, Bmal1, Brf2, Cdx2, Cebpg, Clock, Creb1, Ebf1, Elf3, Eomes, Erg, Esrra, Etv1, Fosl1, Foxk2, Gabpa, Gata1, Gata4, Gata6, Gm28047, Grhl2, Gtf2b, Hhex, Hinfp, Hmbox1, Hoxb13, Ikzf1, Irf1, Junb, Jund, Klf4, Maff, Max, Mbd1, Meis1, Meis2, Myb, Mybl2, Myc, Myod1, Ncoa1, Ncoa2, Ncoa3, Nfe2l1, Nme2, Nr2f2, Nr2f6, Nr3c1, Nr5a2, Pax8, Pbx2, Pcgf2, Pgr, Pknox1, Pou5f1, Rela, Runx1, Runx3, Setdb1, Six2, Smad1, Sox10, Sox11, Sox13, Sox6, Stat5a, Tbp, Tbx21, Tcf7, Tcf7l2, Tead4, Terf1, Tfap4, Tp73, Twist1, Usf1, Usf2, Zeb2, Zhx2, Znf143, Znf24, Znf318, Znf750 [ReMap, DoRothEA confidence D]; Bach1, Mafg, Nfe2, Zkscan1 [HOCOMOCO, ReMap, DoRothEA confidence C]; Bach2, Nfe2l2 [HOCOMOCO, JASPAR, ReMap, DoRothEA confidence C]; Bhlhe40 [ARACNe-GTEx, ReMap, DoRothEA confidence C]; Cebpa, E2f4, Egr1, Prdm14, Tp53, Znf263 [PAZAR, DoRothEA confidence D]; Cebpb, Foxa2, Sp1 [ENCODE-distal, ReMap, DoRothEA confidence D]; Ctcf, Foxa1, Hnf4a [ENCODE-distal, PAZAR, ReMap, DoRothEA confidence B]; E2f1, Esr1, Fos, Foxp1, Gata2, Gata3, Mitf, Sox2, Spi1, Tal1, Tfap2c [PAZAR, ReMap, DoRothEA confidence B]; E2f6, Ep300, Hdac2, Hnf4g, Rad21, Rxra [ENCODE-distal]; Mafk [ENCODE-distal, ENCODE-proximal, HOCOMOCO, ReMap, DoRothEA confidence C]; Zfp384 [JASPAR, ReMap, DoRothEA confidence C]

Target: Egln3
Identifier: A0A0R4J0H9